UMP biosynthesis via de novo pathway in Mycolicibacterium sediminis

Class: Pyrimidine metabolism. Proteins placed by automatic annotation (unreviewed entries).

Sub-pathway: (S)-dihydroorotate from bicarbonate
Step 1 of 3: carbamoyl-phosphate synthase (glutamine-hydrolyzing) (EC 6.3.5.5); glutaminase (EC 3.5.1.2). Genes: carA (MSEDJ_37500, A0A7I7QTL7)
  hydrogencarbonate + L-glutamine + 2 ATP + H2O = carbamoyl phosphate + L-glutamate + 2 ADP + phosphate + 2 H(+) [RHEA:18633]
  L-glutamine + H2O = L-glutamate + NH4(+) [RHEA:15889]
Step 1 of 3: carbamoyl-phosphate synthase (glutamine-hydrolyzing) (EC 6.3.5.5); carbamoyl-phosphate synthase (ammonia) (EC 6.3.4.16). Genes: carB (MSEDJ_37510, A0A7I7QTT7)
  hydrogencarbonate + L-glutamine + 2 ATP + H2O = carbamoyl phosphate + L-glutamate + 2 ADP + phosphate + 2 H(+) [RHEA:18633]
  hydrogencarbonate + NH4(+) + 2 ATP = carbamoyl phosphate + 2 ADP + phosphate + 2 H(+) [RHEA:18029]
Step 2 of 3: aspartate carbamoyltransferase (EC 2.1.3.2). Genes: pyrB (MSEDJ_37470, A0A7I7QTL0)
  carbamoyl phosphate + L-aspartate = N-carbamoyl-L-aspartate + phosphate + H(+) [RHEA:20013]
Step 3 of 3: dihydroorotase (EC 3.5.2.3). Genes: pyrC (MSEDJ_37480, A0A7I7QTQ0)
  (S)-dihydroorotate + H2O = N-carbamoyl-L-aspartate + H(+) [RHEA:24296]

Sub-pathway: orotate from (S)-dihydroorotate (quinone route)
Step 1 of 1: dihydroorotate dehydrogenase (quinone) (EC 1.3.5.2). Genes: pyrD (MSEDJ_45990, A0A7I7QVX7)
  (S)-dihydroorotate + a quinone = orotate + a quinol [RHEA:30187]

Sub-pathway: UMP from orotate
Step 1 of 2: orotate phosphoribosyltransferase (EC 2.4.2.10). Genes: pyrE (MSEDJ_07540, A0A7I7QK14)
  orotidine 5'-phosphate + diphosphate = orotate + 5-phospho-alpha-D-ribose 1-diphosphate [RHEA:10380]
Step 2 of 2: orotidine-5'-phosphate decarboxylase (EC 4.1.1.23). Genes: pyrF (MSEDJ_37520, A0A7I7QUT8)
  orotidine 5'-phosphate + H(+) = UMP + CO2 [RHEA:11596]
